One subsystem of AGORA2 Bacillus flexus 27Col1 1E, a genome-scale metabolic model of Bacillus flexus 27Col1 1E, version 2.01: 8 reactions and 14 genes.

1. 2-dehydro-3-deoxy-6-phosphogalactonate aldolase, EC 4.1.2.21
   2-Dehydro-3-deoxy-D-galactonate 6-phosphate ⇌ Glyceraldehyde 3-phosphate + Pyruvate  (cytosol)
   Genes: g.209156.CDS.5593
   MetaNetX MNXR55208

2. galactose-6-phosphate isomerase, EC 5.3.1.26
   6-Phospho-D-galactose ⇌ D-Tagatose 6-phosphate  (cytosol)
   Genes: g.209156.CDS.2388
   MetaNetX MNXR55526

3. b-galactosidase, EC 3.2.1.23
   H2O + Lactose → D-Galactose + D-glucose  (cytosol)
   Genes: (g.209156.CDS.4013 or g.209156.CDS.4273) or (g.209156.CDS.4273 or g.209156.CDS.4013)
   MetaNetX MNXR93705

4. Galactokinase, EC 2.7.1.6
   ATP + D-Galactose → ADP + D-galactopyranose 1-phosphate + H+  (cytosol)
   Genes: g.209156.CDS.1648
   MetaNetX MNXR32659

5. Galactose-1-Phosphate Uridylyltransferase, EC 2.7.7.10, 2.7.7.64
   D-galactopyranose 1-phosphate + H+ + UTP ⇌ Diphosphate + UDP-D-galactose(2-)  (cytosol)
   Genes: g.209156.CDS.1403 or g.209156.CDS.303
   Rhea 14212; KEGG R00502; MetaNetX MNXR100014

6. UDPglucose 4-Epimerase, EC 5.1.3.2
   UDPglucose ⇌ UDP-D-galactose(2-)  (cytosol)
   Genes: g.209156.CDS.693 or g.209156.CDS.1940 or g.209156.CDS.5608
   KEGG R00291; MetaNetX MNXR105057

7. UDPglucose-Hexose-1-Phosphate Uridylyltransferase, EC 2.7.7.12
   D-galactopyranose 1-phosphate + UDPglucose ⇌ D-Glucose 1-phosphate + UDP-D-galactose(2-)  (cytosol)
   KEGG R00955; MetaNetX MNXR105090

8. UTP-Glucose-1-Phosphate Uridylyltransferase, EC 2.7.7.9
   D-Glucose 1-phosphate + H+ + UTP ⇌ Diphosphate + UDPglucose  (cytosol)
   Genes: g.209156.CDS.518 or g.209156.CDS.4733 or g.209156.CDS.39 or g.209156.CDS.399
   MetaNetX MNXR69105

Genes: g.209156.CDS.5593, g.209156.CDS.2388, g.209156.CDS.1648, g.209156.CDS.1403, g.209156.CDS.303, g.209156.CDS.518, g.209156.CDS.4733, g.209156.CDS.39, g.209156.CDS.399, g.209156.CDS.4013, g.209156.CDS.4273, g.209156.CDS.693, g.209156.CDS.1940, g.209156.CDS.5608

Subsystem: Galactose metabolism